Lipid metabolism > fatty acid metabolism > mitochondrial fatty acid synthase (mtFAS) system > malonyl-CoA synthetase (mtMCS)
Cucumis sativus, MapMan bin assignment (MapMan store resource 536)

Identifier: 5.1.5.3
Parent bin: Lipid metabolism > fatty acid metabolism > mitochondrial fatty acid synthase (mtFAS) system

Genes assigned to this bin (1):
- csav3_3g005880
